# Fanconi anemia pathway - Homarus americanus (American lobster)
KEGG pathway hame03460
Organism: Homarus americanus (American lobster) (Eukaryotes > Animals > other Arthropods > Crustaceans)
The steps and any description are KEGG's general ones. This genome's genes are matched to them by orthology.
Class: Genetic Information Processing > Replication and repair

Interactions and regulation (reference wiring, genes placed by orthology)
* Key: -> activation, -| inhibition, => induced expression, =| repressed expression, --- binding, -+- dissociation, ..> indirect effect, -/- lost interaction, ... state change.
* The complex of 121858302 [ATRIP] + 121854159 [ATR] phosphorylates Fancm, 121872690 [FANCA], 121863831 [FANCG] and FANCI
* Fancm --- 121862126 [FAAP24]; 121879949 [APITD1]/121859002 [STRA13]
* 121854159 [ATR] phosphorylates 121864668 [BRCA1]
* 121872317 [WDR48] -| Fancl
* The complex of Fancm + 121863831 [FANCG] + Fancl + 121872690 [FANCA] + 121871469 [UBE2T] + 121879949 [APITD1]/121859002 [STRA13] + 121862126 [FAAP24] + 121861337 [HES1]/121861454 [HES1] ubiquitinates FANCI and Fancd2
* Fancd2 -> 121855480 [BRCA2]; 121860316 [FAN1]
* 121855480 [BRCA2] -> spn-A
* 121860316 [FAN1] -> the complex of Mlh1 + Pms2
* the complex of 121854367 [BLM] + 121856918 [RMI1] + 121861225 [RMI2] + Top3beta/121879728 [TOP3] --- Fancm; RpA-70/RPA2/121860752 [RPA3]
* 121855399 [BRIP1] --- 121855480 [BRCA2]
* 121855399 [BRIP1] -> the complex of Mlh1 + Pms2
* 121855480 [BRCA2] -> 121876402 [RAD51L2]

Genes
* 121858302: uncharacterized protein LOC121858302 [K10905]
* 121854159: serine/threonine-protein kinase ATR-like [K06640; EC 2.7.11.1]
* Fancm (121874169): Fanconi anemia group M protein-like isoform X1 [K10896]
* 121862126: Fanconi anemia core complex-associated protein 24-like isoform X1 [K10898]
* 121879949: centromere protein S-like [K11511]
* 121859002: centromere protein X-like [K15360]
* 121861337: transcription factor HES-4-like [K06054]
* 121861454: protein deadpan-like [K06054]
* 121872690: uncharacterized protein LOC121872690 isoform X1 [K10888]
* 121863831: uncharacterized protein LOC121863831 isoform X1 [K10894]
* Fancl (121875119): E3 ubiquitin-protein ligase FANCL-like isoform X1 [K10606; EC 2.3.2.27]
* 121872317: WD repeat-containing protein 48-like [K15361]
* 121871469: ubiquitin-conjugating enzyme E2 T-like [K13960; EC 2.3.2.23]
* FANCI (121860163): Fanconi anemia group I protein-like [K10895]
* Fancd2 (121874593): Fanconi anemia group D2 protein-like [K10891]
* 121855480: uncharacterized protein LOC121855480 [K08775]
* 121876402: DNA repair protein RAD51 homolog 3-like isoform X1 [K10870]
* spn-A (121878997): LOW QUALITY PROTEIN: DNA repair protein RAD51 homolog A-like [K04482]
* 121864668: breast cancer type 1 susceptibility protein-like [K10605; EC 2.3.2.27]
* 121855399: Fanconi anemia group J protein homolog [K15362; EC 5.6.2.3]
* 121860316: fanconi-associated nuclease 1-like [K15363; EC 3.1.21.-, 3.1.4.1]
* Mlh1 (121879969): DNA mismatch repair protein Mlh1-like [K08734]
* Pms2 (121875298): mismatch repair endonuclease PMS2-like isoform X1 [K10858]
* 121866255: DNA repair protein REV1-like [K03515; EC 2.7.7.-]
* 121876894: DNA polymerase eta-like [K03509; EC 2.7.7.7]
* 121871667: DNA polymerase iota-like [K03510; EC 2.7.7.7]
* 121856063: LOW QUALITY PROTEIN: DNA polymerase kappa-like [K03511; EC 2.7.7.7]
* 121856918: recQ-mediated genome instability protein 1-like [K10990]
* 121861225: recQ-mediated genome instability protein 2-like [K15365]
* Top3beta (121877308): DNA topoisomerase 3-beta-1-like [K03165; EC 5.6.2.1]
* 121879728: DNA topoisomerase 3-alpha-like [K03165; EC 5.6.2.1]
* 121854367: Bloom syndrome protein homolog isoform X1 [K10901; EC 5.6.2.4]
* RpA-70 (121862910): replication protein A 70 kDa DNA-binding subunit-like [K07466]
* RPA2 (121871392): replication protein A 32 kDa subunit-like [K10739]
* 121860752: uncharacterized protein LOC121860752 [K10740]
* mus81 (121868395): crossover junction endonuclease MUS81-like isoform X1 [K08991; EC 3.1.22.-]
* mms4 (121853926): crossover junction endonuclease EME1-like [K10882; EC 3.1.22.-]
* 121872055: DNA excision repair protein ERCC-1-like [K10849]
* slx1 (121878388): structure-specific endonuclease subunit slx1-like [K15078; EC 3.6.1.-]
* 121861027: uncharacterized protein LOC121861027 [K10484]
